Isopentenyl diphosphate biosynthesis via DXP pathway in Helicobacter canis NCTC 12740

Class: Isoprenoid biosynthesis. Proteins placed by automatic annotation (unreviewed entries).

Sub-pathway: isopentenyl diphosphate from 1-deoxy-D-xylulose 5-phosphate
Step 1 of 6: 1-deoxy-D-xylulose-5-phosphate reductoisomerase (EC 1.1.1.267). Genes: dxr (HMPREF2087_01811, V8CF07)
  2-C-methyl-D-erythritol 4-phosphate + NADP(+) = 1-deoxy-D-xylulose 5-phosphate + NADPH + H(+) [RHEA:13717]
Step 3 of 6: 4-(cytidine 5'-diphospho)-2-C-methyl-D-erythritol kinase (EC 2.7.1.148). Genes: ispE (HMPREF2087_00313, V8CKX2)
  4-CDP-2-C-methyl-D-erythritol + ATP = 4-CDP-2-C-methyl-D-erythritol 2-phosphate + ADP + H(+) [RHEA:18437]
Step 4 of 6: 2-C-methyl-D-erythritol 2,4-cyclodiphosphate synthase (EC 4.6.1.12); 2-C-methyl-D-erythritol 4-phosphate cytidylyltransferase (EC 2.7.7.60). Genes: ispDF (HMPREF2087_01026, V8CIS1)
  4-CDP-2-C-methyl-D-erythritol 2-phosphate = 2-C-methyl-D-erythritol 2,4-cyclic diphosphate + CMP [RHEA:23864]
  2-C-methyl-D-erythritol 4-phosphate + CTP + H(+) = 4-CDP-2-C-methyl-D-erythritol + diphosphate [RHEA:13429]
Step 5 of 6: (E)-4-hydroxy-3-methylbut-2-enyl-diphosphate synthase (flavodoxin) (EC 1.17.7.3). Genes: ispG (HMPREF2087_01827, V8CF71)
  (2E)-4-hydroxy-3-methylbut-2-enyl diphosphate + oxidized [flavodoxin] + H2O + 2 H(+) = 2-C-methyl-D-erythritol 2,4-cyclic diphosphate + reduced [flavodoxin] [RHEA:43604]
Step 6 of 6: 4-hydroxy-3-methylbut-2-enyl diphosphate reductase (EC 1.17.7.4). Genes: ispH (HMPREF2087_01731, V8CFL1)
  dimethylallyl diphosphate + 2 oxidized [2Fe-2S]-[ferredoxin] + H2O = (2E)-4-hydroxy-3-methylbut-2-enyl diphosphate + 2 reduced [2Fe-2S]-[ferredoxin] + 2 H(+) [RHEA:24825]
  isopentenyl diphosphate + 2 oxidized [2Fe-2S]-[ferredoxin] + H2O = (2E)-4-hydroxy-3-methylbut-2-enyl diphosphate + 2 reduced [2Fe-2S]-[ferredoxin] + 2 H(+) [RHEA:24488]
